Organism: Microvirga lotononidis. Proteins placed by automatic annotation (unreviewed entries).

Member: lipid IVA 3-deoxy-D-manno-octulosonic acid transferase (EC 2.4.99.12). Genes: MicloDRAFT_00043900 (I4YV24)
  lipid IVA (E. coli) + CMP-3-deoxy-beta-D-manno-octulosonate = alpha-Kdo-(2->6)-lipid IVA (E. coli) + CMP + H(+) [RHEA:28066]

Pathway: LPS core biosynthesis (bacterial outer membrane biogenesis) in Microvirga lotononidis.
